Heme O biosynthesis in Methylophilales bacterium MBRS-H7

Class: Porphyrin-containing compound metabolism. Proteins placed by automatic annotation (unreviewed entries).

Sub-pathway: heme O from protoheme
Step 1 of 1: heme o synthase (EC 2.5.1.141). Genes: ctaB (VI33_01980, A0A0H4J180)
  heme b + (2E,6E)-farnesyl diphosphate + H2O = Fe(II)-heme o + diphosphate [RHEA:28070]
